One subsystem of Gut microbiome atlas model msp_1613, a genome-scale metabolic model of unclassified Selenomonadaceae (metagenomic species pangenome msp_1613): 5 reactions.
The model file names no subsystems; reactions are grouped by the subsystem or pathway that their identifiers have in BiGG, VMH, KEGG or MetaCyc, so a group may be only a fragment of its pathway.

- NADH + H+ + 4-Oxobutanoate => NAD + 4-Hydroxybutanoate in the cytosol. 4-Hydroxybutanoate:NAD+ oxidoreductase (EC 1.1.1.61), no gene assigned.
- Acetyl-CoA + 4-Hydroxybutanoate <=> Acetate + 4-Hydroxybutyryl-CoA in the cytosol. acetyl-CoA: 4-hydroxybutanoate CoA transferase (EC 2.8.3.-), no gene assigned.
- 4-Hydroxybutyryl-CoA <=> H2O + 3-Butenoyl-CoA in the cytosol. 4-hydroxybutyryl-CoA dehydratase (EC 4.2.1.120), no gene assigned.
- 3-Butenoyl-CoA <=> Crotonyl-CoA in the cytosol. Vinylacetyl-CoA delta3-delta2-isomerase (EC 5.3.3.3), no gene assigned.
- NADH + H+ + ACTN => NAD + (S,S)-2,3-Butanediol in the cytosol. (S,S)-Butane-2,3-diol:NAD+ oxidoreductase (EC 1.1.1.76), no gene assigned.

Subsystem: Butanoate metabolism